TCA cycle, glyoxylate bypass in Marinithermus hydrothermalis DSM 14884

Genome GCF_000195335.1 (Deinococcota); 2 of 2 orthologous groups present.

- AceA, Isocitrate lyase (COG2224; EC 4.1.3.1): MARKY_RS06130 (WP_013704011.1, 422 aa)
  D-threo-isocitrate = glyoxylate + succinate
- AceB, Malate synthase (COG2225; EC 2.3.3.9): MARKY_RS06125 (WP_013704010.1, 526 aa)
  glyoxylate + acetyl-CoA + H2O = (S)-malate + CoA + H(+)
